Sulfur metabolism - Spiroplasma turonicum
KEGG pathway stur00920
Organism: Spiroplasma turonicum (Prokaryotes > Bacteria > Mycoplasmatota > Spiroplasma)
The steps and any description are KEGG's general ones. This genome's genes are matched to them by orthology.
Class: Metabolism > Energy metabolism

Reactions:
3'-Phosphoadenylyl sulfate => Adenylyl sulfate. 3'-Phosphoadenylyl sulfate + H2O <=> Adenylyl sulfate + Orthophosphate (R00508, EC 3.1.3.7). Catalysed by bifunctional oligoribonuclease and PAP phosphatase NrnA: STURON_001046.
Thiosulfate => Sulfite. Thiosulfate + Cyanide ion <=> Sulfite + Thiocyanate (R01931, EC 2.8.1.1). Catalysed by thiosulfate sulfurtransferase: STURON_00894.
